Organism: Thiocapsa roseopersicina. Proteins placed by automatic annotation (unreviewed entries).

Sub-pathway: 7,8-diaminononanoate from 8-amino-7-oxononanoate (SAM route)
Step 1 of 1: adenosylmethionine--8-amino-7-oxononanoate transaminase (EC 2.6.1.62). Genes: bioA (SAMN05421783_11483, A0A1H2Z1Q8)
  (8S)-8-amino-7-oxononanoate + S-adenosyl-L-methionine = S-adenosyl-4-methylsulfanyl-2-oxobutanoate + (7R,8S)-7,8-diammoniononanoate [RHEA:16861]

Sub-pathway: biotin from 7,8-diaminononanoate
Step 1 of 2: dethiobiotin synthase (EC 6.3.3.3). Genes: bioD (SAMN05421783_103275, A0A1H2T3I5)
  (7R,8S)-7,8-diammoniononanoate + CO2 + ATP = (4R,5S)-dethiobiotin + ADP + phosphate + 3 H(+) [RHEA:15805]
Step 2 of 2: biotin synthase (EC 2.8.1.6). Genes: bioB (SAMN05421783_12165, A0A1H3AVQ9)
  (4R,5S)-dethiobiotin + (sulfur carrier)-SH + 2 reduced [2Fe-2S]-[ferredoxin] + 2 S-adenosyl-L-methionine = (sulfur carrier)-H + biotin + 2 5'-deoxyadenosine + 2 L-methionine + 2 oxidized [2Fe-2S]-[ferredoxin] [RHEA:22060]

Not placed at a step:
Member: malonyl-[acyl-carrier protein] O-methyltransferase (EC 2.1.1.197). Genes: bioC (SAMN05421783_103276, A0A1H2T3U8)
  malonyl-[ACP] + S-adenosyl-L-methionine = malonyl-[ACP] methyl ester + S-adenosyl-L-homocysteine [RHEA:17105]
Member: 8-amino-7-oxononanoate synthase (EC 2.3.1.47). Genes: bioF (SAMN05421783_103278, A0A1H2T3R1)
  6-carboxyhexanoyl-[ACP] + L-alanine + H(+) = (8S)-8-amino-7-oxononanoate + holo-[ACP] + CO2 [RHEA:42288]
Member: pimeloyl-[acyl-carrier protein] methyl ester esterase (EC 3.1.1.85). Genes: bioH (SAMN05421783_103277, A0A1H2T3K5)
  6-carboxyhexanoyl-[ACP] methyl ester + H2O = 6-carboxyhexanoyl-[ACP] + methanol + H(+) [RHEA:42700]

Pathway: biotin biosynthesis (cofactor biosynthesis) in Thiocapsa roseopersicina.
